A KEGG organism pathway
Organism: Pleurodeles waltl (Iberian ribbed newt) (Eukaryotes > Animals > Amphibians > Caudata)
Projected from a reference pathway through KEGG orthologs, so not all of it need apply to this organism.

Reaction sequence 1
1) L-Ornithine <=> L-Glutamate 5-semialdehyde. L-Ornithine + 2-Oxoglutarate <=> L-Glutamate 5-semialdehyde + L-Glutamate (R00667, EC 2.6.1.13). Catalysed by ornithine--oxo-acid transaminase: OAT (138300165).
2) L-Glutamate 5-semialdehyde <=> (S)-1-Pyrroline-5-carboxylate. L-Glutamate 5-semialdehyde <=> (S)-1-Pyrroline-5-carboxylate + H2O (R03314). Non-enzymatic.
3) (S)-1-Pyrroline-5-carboxylate <=> L-Proline. L-Proline + NAD+ <=> (S)-1-Pyrroline-5-carboxylate + NADH + H+ (R01248, EC 1.5.1.2). Catalysed by pyrroline-5-carboxylate reductase: PYCR3 (138282883). Alternatively: L-Proline + NADP+ <=> (S)-1-Pyrroline-5-carboxylate + NADPH + H+ (R01251, EC 1.5.1.2). Catalysed by pyrroline-5-carboxylate reductase: PYCR3.
4) L-Proline => (S)-1-Pyrroline-5-carboxylate. L-Proline + Quinone <=> (S)-1-Pyrroline-5-carboxylate + Hydroquinone (R01253, EC 1.5.5.2). Catalysed by proline dehydrogenase: PRODH (138303555).

Reaction sequence 2
1) L-Glutamate => L-Glutamyl 5-phosphate. ATP + L-Glutamate <=> ADP + L-Glutamyl 5-phosphate (R00239, EC 2.7.2.11). Catalysed by delta-1-pyrroline-5-carboxylate synthetase: ALDH18A1 (138300386).
2) L-Glutamyl 5-phosphate => L-Glutamate 5-semialdehyde. L-Glutamate 5-semialdehyde + Orthophosphate + NADP+ <=> L-Glutamyl 5-phosphate + NADPH + H+ (R03313, EC 1.2.1.41). Catalysed by delta-1-pyrroline-5-carboxylate synthetase: ALDH18A1.
3) L-Glutamate 5-semialdehyde <=> (S)-1-Pyrroline-5-carboxylate. L-Glutamate 5-semialdehyde <=> (S)-1-Pyrroline-5-carboxylate + H2O (R03314). Non-enzymatic.
4) (S)-1-Pyrroline-5-carboxylate <=> L-Proline. Reaction R01251 (PYCR3), as in step 3 of reaction sequence 1.

Reaction sequence 3
1) L-Arginine => L-Ornithine. L-Arginine + H2O <=> L-Ornithine + Urea (R00551, EC 3.5.3.1). Catalysed by arginase: ARG2 (138260387), ARG1 (138296075).
2) L-Ornithine => Putrescine. L-Ornithine <=> Putrescine + CO2 (R00670, EC 4.1.1.17). Catalysed by ornithine decarboxylase: 138284530.

Reaction sequence 4 (genes listed for only part of it)
1) L-Arginine <=> Guanidinoacetate. Reaction R00565. No gene is listed for this step.
2) Guanidinoacetate => Creatine. S-Adenosyl-L-methionine + Guanidinoacetate <=> S-Adenosyl-L-homocysteine + Creatine (R01883, EC 2.1.1.2). Catalysed by guanidinoacetate N-methyltransferase: GAMT (138267526).
3) Creatine => Phosphocreatine. ATP + Creatine <=> ADP + Phosphocreatine (R01881, EC 2.7.3.2). Catalysed by creatine kinase: CKB (138259499), 138284144; creatine kinase M-type: CKM (138259853).
4) Phosphocreatine => Creatinine. Phosphocreatine <=> Creatinine + Orthophosphate (R07420). Non-enzymatic.

Reaction sequence 5 (genes listed for only part of it)
1) L-Arginine => Agmatine. Reaction R00566. No gene is listed for this step.
2) Agmatine => Putrescine. Reaction R01157. No gene is listed for this step.
3) New starting compound: S-Adenosyl-L-methionine => S-Adenosylmethioninamine. S-Adenosyl-L-methionine + H+ <=> S-Adenosylmethioninamine + CO2 (R00178, EC 4.1.1.50). Catalysed by S-adenosylmethionine decarboxylase: AMD1 (138295953).
4) S-Adenosylmethioninamine + Putrescine => Spermidine. S-Adenosylmethioninamine + Putrescine <=> 5'-Methylthioadenosine + Spermidine (R01920, EC 2.5.1.16). Catalysed by spermidine synthase: SRM (138301108).

Reaction sequence 6 (genes listed for only part of it)
1) Putrescine => N-Acetylputrescine. Reaction R01156. No gene is listed for this step.
2) N-Acetylputrescine => N4-Acetylaminobutanal. N-Acetylputrescine + H2O + Oxygen <=> N4-Acetylaminobutanal + Ammonia + Hydrogen peroxide (R04025, EC 1.4.3.4). Catalysed by monoamine oxidase: 138249943.
3) N4-Acetylaminobutanal => 4-Acetamidobutanoate. N4-Acetylaminobutanal + NAD+ + H2O <=> 4-Acetamidobutanoate + NADH + H+ (R05050, EC 1.2.1.3). Catalysed by aldehyde dehydrogenase (NAD+): ALDH16A1 (138246321), ALDH2 (138266254), ALDH3A2 (138285873), ALDH1B1 (138296960); aldehyde dehydrogenase family 9 member A1: ALDH9A1 (138292755); aldehyde dehydrogenase family 7 member A1: ALDH7A1 (138286716).
4) 4-Acetamidobutanoate => 4-Aminobutanoate. Reaction R01987. No gene is listed for this step.

Further reactions
L-Glutamate 5-semialdehyde => L-Glutamate. L-Glutamate 5-semialdehyde + NADP+ + H2O <=> L-Glutamate + NADPH + H+ (R13148, EC 1.2.1.88). Catalysed by 1-pyrroline-5-carboxylate dehydrogenase: ALDH4A1 (138300570).
L-Arginine => N(omega)-Hydroxyarginine. L-Arginine + Oxygen + NADPH + H+ <=> N(omega)-Hydroxyarginine + NADP+ + H2O (R00558, EC 1.14.13.39). Catalysed by nitric-oxide synthase, brain: NOS1 (138266108); nitric-oxide synthase, inducible: NOS2 (138286572); nitric-oxide synthase, endothelial: NOS3 (138261632).
N(omega)-Hydroxyarginine => Nitric oxide. NADPH + 2 N(omega)-Hydroxyarginine + 2 Oxygen + H+ <=> NADP+ + 2 Nitric oxide + 2 L-Citrulline + 2 H2O (R00111, EC 1.14.13.39). Catalysed by nitric-oxide synthase, brain: NOS1; nitric-oxide synthase, inducible: NOS2; nitric-oxide synthase, endothelial: NOS3.
4-Guanidinobutanoate <=> 4-Aminobutanoate. 4-Guanidinobutanoate + H2O <=> 4-Aminobutanoate + Urea (R01990, EC 3.5.3.7). Catalysed by taurocyamine/4-guanidinobutanoate/3-guanidinopropanoate hydrolase: AGMAT (138300652).
4-Aminobutanoate => Homocarnosine. Homocarnosine + H2O <=> 4-Aminobutanoate + L-Histidine (R01992, EC 3.4.13.18, 3.4.13.20). Catalysed by beta-Ala-His dipeptidase: CNDP1 (138279619); cytosolic nonspecific dipeptidase: 138279655, 138279857.
Putrescine => 4-Aminobutyraldehyde. Putrescine + Oxygen + H2O <=> 4-Aminobutyraldehyde + Ammonia + Hydrogen peroxide (R01151, EC 1.4.3.22). Catalysed by diamine oxidase: AOC1 (138261629).
4-Aminobutyraldehyde => 4-Aminobutanoate. 4-Aminobutyraldehyde + NADP+ + H2O <=> 4-Aminobutanoate + NADPH + H+ (R01986, EC 1.2.1.3). Catalysed by aldehyde dehydrogenase (NAD+): ALDH16A1, ALDH2, ALDH3A2, ALDH1B1; aldehyde dehydrogenase family 9 member A1: ALDH9A1; aldehyde dehydrogenase family 7 member A1: ALDH7A1.
4-Aminobutyraldehyde => 4-Aminobutanoate. 4-Aminobutyraldehyde + NAD+ + H2O <=> 4-Aminobutanoate + NADH + H+ (R02549, EC 1.2.1.3). Catalysed by aldehyde dehydrogenase (NAD+): ALDH16A1, ALDH2, ALDH3A2, ALDH1B1; aldehyde dehydrogenase family 9 member A1: ALDH9A1; aldehyde dehydrogenase family 7 member A1: ALDH7A1.
S-Adenosylmethioninamine + Spermidine => Spermine. S-Adenosylmethioninamine + Spermidine <=> 5'-Methylthioadenosine + Spermine (R02869, EC 2.5.1.22). Catalysed by spermine synthase: SMS (138250187).
Spermine => Spermidine. Spermine + Oxygen + H2O <=> Spermidine + 3-Aminopropanal + Hydrogen peroxide (R09076, EC 1.5.3.16). Catalysed by spermine oxidase: 138286701.
L-Glutamate 5-semialdehyde => L-Glutamate. L-Glutamate 5-semialdehyde + NAD+ + H2O <=> L-Glutamate + NADH + H+ (R00245, EC 1.2.1.88). Catalysed by 1-pyrroline-5-carboxylate dehydrogenase: ALDH4A1.
(S)-1-Pyrroline-5-carboxylate => L-Glutamate. (S)-1-Pyrroline-5-carboxylate + NAD+ + 2 H2O <=> L-Glutamate + NADH + H+ (R00707, EC 1.2.1.88). Catalysed by 1-pyrroline-5-carboxylate dehydrogenase: ALDH4A1.
L-Proline => Hydroxyproline. L-Proline + 2-Oxoglutarate + Oxygen <=> Hydroxyproline + Succinate + CO2 (R01252, EC 1.14.11.2). Catalysed by prolyl 4-hydroxylase: P4HA3 (138249755), P4HA1 (138300713), P4HA2 (138304576).
Hydroxyproline => L-1-Pyrroline-3-hydroxy-5-carboxylate. Hydroxyproline + Quinone <=> L-1-Pyrroline-3-hydroxy-5-carboxylate + Hydroquinone (R03295, EC 1.5.5.3). Catalysed by hydroxyproline dehydrogenase: PRODH2 (138304165).
L-1-Pyrroline-3-hydroxy-5-carboxylate => Hydroxyproline. Hydroxyproline + NAD+ <=> L-1-Pyrroline-3-hydroxy-5-carboxylate + NADH + H+ (R03291, EC 1.5.1.2). Catalysed by pyrroline-5-carboxylate reductase: PYCR3.
L-1-Pyrroline-3-hydroxy-5-carboxylate => Hydroxyproline. Hydroxyproline + NADP+ <=> L-1-Pyrroline-3-hydroxy-5-carboxylate + NADPH + H+ (R03293, EC 1.5.1.2). Catalysed by pyrroline-5-carboxylate reductase: PYCR3.
L-4-Hydroxyglutamate semialdehyde => L-erythro-4-Hydroxyglutamate. L-erythro-4-Hydroxyglutamate + NADH + H+ <=> L-4-Hydroxyglutamate semialdehyde + NAD+ + H2O (R05051, EC 1.2.1.88). Catalysed by 1-pyrroline-5-carboxylate dehydrogenase: ALDH4A1.
L-erythro-4-Hydroxyglutamate => (4R)-4-Hydroxy-2-oxoglutarate. L-erythro-4-Hydroxyglutamate + 2-Oxoglutarate <=> (4R)-4-Hydroxy-2-oxoglutarate + L-Glutamate (R05052, EC 2.6.1.1). Catalysed by aspartate aminotransferase, cytoplasmic: GOT1L1 (138265593), GOT1 (138300371); aspartate aminotransferase, mitochondrial: GOT2 (138268091).
(4R)-4-Hydroxy-2-oxoglutarate => Glyoxylate + Pyruvate. (4R)-4-Hydroxy-2-oxoglutarate <=> Pyruvate + Glyoxylate (R00471, EC 4.1.3.16). Catalysed by 4-hydroxy-2-oxoglutarate aldolase: HOGA1 (138300353).
L-1-Pyrroline-3-hydroxy-5-carboxylate => L-erythro-4-Hydroxyglutamate. L-1-Pyrroline-3-hydroxy-5-carboxylate + NAD+ + 2 H2O <=> L-erythro-4-Hydroxyglutamate + NADH + H+ (R04444, EC 1.2.1.88). Catalysed by 1-pyrroline-5-carboxylate dehydrogenase: ALDH4A1.
L-1-Pyrroline-3-hydroxy-5-carboxylate => L-erythro-4-Hydroxyglutamate. L-1-Pyrroline-3-hydroxy-5-carboxylate + NADP+ + 2 H2O <=> L-erythro-4-Hydroxyglutamate + NADPH + H+ (R04445, EC 1.2.1.88). Catalysed by 1-pyrroline-5-carboxylate dehydrogenase: ALDH4A1.
D-Proline => 1-Pyrroline-2-carboxylate. D-Proline + Oxygen <=> 1-Pyrroline-2-carboxylate + Hydrogen peroxide (R02894, EC 1.4.3.3). Catalysed by D-amino-acid oxidase: DAO (138266231).
Peptide => L-Proline. Peptide + H2O <=> L-Proline + Peptide (R00135, EC 3.4.11.5). Catalysed by cytosol aminopeptidase: LAP3 (138248577).
trans-3-Hydroxy-L-proline => 1-Pyrroline-2-carboxylate. trans-3-Hydroxy-L-proline <=> 1-Pyrroline-2-carboxylate + H2O (R04374, EC 4.2.1.77). Catalysed by trans-L-3-hydroxyproline dehydratase: L3HYPDH (138259351).

This pathway is Arginine and proline metabolism - Pleurodeles waltl (Iberian ribbed newt).
KEGG pathway pwl00330
Class: Metabolism > Amino acid metabolism

Modules complete in this genome
Polyamine biosynthesis, arginine => ornithine => putrescine (M00134)
Creatine pathway (M00047)
Proline biosynthesis, glutamate => proline (M00015)
Proline degradation, proline => glutamate (M00970)
Proline metabolism (M00972)
